A KEGG organism pathway
Organism: Rhodococcus coprophilus (Prokaryotes > Bacteria > Actinomycetota > Rhodococcus)
Derived from the reference map by orthology, which does not show that the pathway is active here.

Reaction sequence 1:
Step 1: Pyruvate => (S)-2-Acetolactate. (S)-2-Acetolactate + CO2 <=> 2 Pyruvate (R00226, EC 2.2.1.6). Catalysed by acetolactate synthase I/II/III large subunit: xsc_1 (NCTC10994_00952), ilvB1 (NCTC10994_04080); acetolactate synthase I/III small subunit: ilvN (NCTC10994_04081).
Step 2: (S)-2-Acetolactate <=> 3-Hydroxy-3-methyl-2-oxobutanoic acid (R05071, EC 1.1.1.86). Catalysed by ketol-acid reductoisomerase: ilvC (NCTC10994_04082).
Step 3: 3-Hydroxy-3-methyl-2-oxobutanoic acid <=> (R)-2,3-Dihydroxy-3-methylbutanoate. (R)-2,3-Dihydroxy-3-methylbutanoate + NADP+ <=> 3-Hydroxy-3-methyl-2-oxobutanoic acid + NADPH + H+ (R04440, EC 1.1.1.86). Catalysed by ketol-acid reductoisomerase: ilvC.
- Alternative to steps 2-3: (S)-2-Acetolactate => (R)-2,3-Dihydroxy-3-methylbutanoate. (R)-2,3-Dihydroxy-3-methylbutanoate + NADP+ <=> (S)-2-Acetolactate + NADPH + H+ (R04439, EC 1.1.1.86). Catalysed by ketol-acid reductoisomerase: ilvC.
Step 4: (R)-2,3-Dihydroxy-3-methylbutanoate => 3-Methyl-2-oxobutanoic acid. (R)-2,3-Dihydroxy-3-methylbutanoate <=> 3-Methyl-2-oxobutanoic acid + H2O (R04441, EC 4.2.1.9). Catalysed by dihydroxy-acid dehydratase: ilvD_1 (NCTC10994_02959), ilvD_2 (NCTC10994_04078).
Step 5: 3-Methyl-2-oxobutanoic acid => L-Valine. L-Valine + 2-Oxoglutarate <=> 3-Methyl-2-oxobutanoic acid + L-Glutamate (R01214, EC 2.6.1.42). Catalysed by branched-chain amino acid aminotransferase: ilvE (NCTC10994_00334), ilvE1 (NCTC10994_04252).
Step 6: New starting compound: 2-Oxobutanoate => (S)-2-Aceto-2-hydroxybutanoate. Pyruvate + 2-Oxobutanoate <=> (S)-2-Aceto-2-hydroxybutanoate + CO2 (R08648, EC 2.2.1.6). Catalysed by acetolactate synthase I/II/III large subunit: xsc_1, ilvB1; acetolactate synthase I/III small subunit: ilvN.
Step 7: (S)-2-Aceto-2-hydroxybutanoate <=> (R)-3-Hydroxy-3-methyl-2-oxopentanoate (R05069, EC 1.1.1.86). Catalysed by ketol-acid reductoisomerase: ilvC.
Step 8: (R)-3-Hydroxy-3-methyl-2-oxopentanoate <=> (R)-2,3-Dihydroxy-3-methylpentanoate. (R)-2,3-Dihydroxy-3-methylpentanoate + NADP+ <=> (R)-3-Hydroxy-3-methyl-2-oxopentanoate + NADPH + H+ (R05068, EC 1.1.1.86). Catalysed by ketol-acid reductoisomerase: ilvC.
Step 9: (R)-2,3-Dihydroxy-3-methylpentanoate => (S)-3-Methyl-2-oxopentanoic acid. (R)-2,3-Dihydroxy-3-methylpentanoate <=> (S)-3-Methyl-2-oxopentanoic acid + H2O (R05070, EC 4.2.1.9). Catalysed by dihydroxy-acid dehydratase: ilvD_1, ilvD_2.
Step 10: (S)-3-Methyl-2-oxopentanoic acid => L-Isoleucine. L-Isoleucine + 2-Oxoglutarate <=> (S)-3-Methyl-2-oxopentanoic acid + L-Glutamate (R02199, EC 2.6.1.42). Catalysed by branched-chain amino acid aminotransferase: ilvE, ilvE1.

Reaction sequence 2:
Step 1: 3-Methyl-2-oxobutanoic acid + Acetyl-CoA => alpha-Isopropylmalate. alpha-Isopropylmalate + CoA <=> Acetyl-CoA + 3-Methyl-2-oxobutanoic acid + H2O (R01213, EC 2.3.3.13). Catalysed by 2-isopropylmalate synthase: leuA (NCTC10994_02295).
Step 2: alpha-Isopropylmalate <=> (2R,3S)-3-Isopropylmalate. alpha-Isopropylmalate <=> 2-Isopropylmaleate + H2O (R03968, EC 4.2.1.33). Catalysed by 3-isopropylmalate/(R)-2-methylmalate dehydratase large subunit: leuC (NCTC10994_04095); 3-isopropylmalate/(R)-2-methylmalate dehydratase small subunit: leuD (NCTC10994_04096). Then: (2R,3S)-3-Isopropylmalate <=> 2-Isopropylmaleate + H2O (R04001, EC 4.2.1.33). Catalysed by 3-isopropylmalate/(R)-2-methylmalate dehydratase large subunit: leuC; 3-isopropylmalate/(R)-2-methylmalate dehydratase small subunit: leuD.
Step 3: (2R,3S)-3-Isopropylmalate => 4-Methyl-2-oxopentanoate. (2R,3S)-3-Isopropylmalate + NAD+ <=> (2S)-2-Isopropyl-3-oxosuccinate + NADH + H+ (R04426, EC 1.1.1.85). Catalysed by 3-isopropylmalate dehydrogenase: leuB3 (NCTC10994_04085). Then: 4-Methyl-2-oxopentanoate + CO2 <=> (2S)-2-Isopropyl-3-oxosuccinate (R01652). Non-enzymatic.

Reaction sequence 3 (genes listed for only part of it):
Step 1: Pyruvate => (R)-2-Methylmalate. Reaction R07399. No gene is listed for this step.
Step 2: (R)-2-Methylmalate => 2-Methylmaleate. (R)-2-Methylmalate <=> 2-Methylmaleate + H2O (R03896, EC 4.2.1.35). Catalysed by 3-isopropylmalate/(R)-2-methylmalate dehydratase large subunit: leuC; 3-isopropylmalate/(R)-2-methylmalate dehydratase small subunit: leuD.
Step 3: 2-Methylmaleate => D-erythro-3-Methylmalate. 2-Methylmaleate + H2O <=> D-erythro-3-Methylmalate (R03898, EC 4.2.1.35). Catalysed by 3-isopropylmalate/(R)-2-methylmalate dehydratase large subunit: leuC; 3-isopropylmalate/(R)-2-methylmalate dehydratase small subunit: leuD.
Step 4: D-erythro-3-Methylmalate => 2-Oxobutanoate. 2-Oxobutanoate + CO2 + NADH + H+ <=> D-erythro-3-Methylmalate + NAD+ (R00994, EC 1.1.1.85). Catalysed by 3-isopropylmalate dehydrogenase: leuB3.

Further reactions:
- L-Threonine => 2-Oxobutanoate. L-Threonine <=> 2-Oxobutanoate + Ammonia (R00996, EC 4.3.1.19). Catalysed by threonine dehydratase: ilvA (NCTC10994_00094).
- 3-Methyl-2-oxobutanoic acid <=> L-Valine. L-Valine + Pyruvate <=> 3-Methyl-2-oxobutanoic acid + L-Alanine (R01215, EC 2.6.1.66). Catalysed by alanine-synthesizing transaminase: NCTC10994_03259.
- L-Leucine <=> 4-Methyl-2-oxopentanoate. L-Leucine + 2-Oxoglutarate <=> 4-Methyl-2-oxopentanoate + L-Glutamate (R01090, EC 2.6.1.42). Catalysed by branched-chain amino acid aminotransferase: ilvE, ilvE1.

Compounds on the reference map, across all species:
Pyruvate; Acetyl-CoA; 2-Oxobutanoate; L-Leucine; 3-Methyl-2-oxobutanoic acid; L-Valine; L-Threonine; 4-Methyl-2-oxopentanoate; L-Isoleucine; (S)-3-Methyl-2-oxopentanoic acid; 2-Methylmaleate; alpha-Isopropylmalate; (R)-2-Methylmalate; 2-Isopropylmaleate; 3-Hydroxy-3-methyl-2-oxobutanoic acid; (2S)-2-Isopropyl-3-oxosuccinate; (R)-2,3-Dihydroxy-3-methylbutanoate; (2R,3S)-3-Isopropylmalate; (S)-2-Aceto-2-hydroxybutanoate; (R)-2,3-Dihydroxy-3-methylpentanoate; (S)-2-Acetolactate; D-erythro-3-Methylmalate; (R)-3-Hydroxy-3-methyl-2-oxopentanoate

The pathway described above: Valine, leucine and isoleucine biosynthesis - Rhodococcus coprophilus
KEGG pathway rcr00290
Class: Metabolism > Amino acid metabolism

Modules complete in this genome:
- Valine/isoleucine biosynthesis, pyruvate => valine / 2-oxobutanoate => isoleucine (M00019)
- Isoleucine biosynthesis, threonine => 2-oxobutanoate => isoleucine (M00570)
- Leucine biosynthesis, 2-oxoisovalerate => 2-oxoisocaproate (M00432)

Related pathways:
- Glycine, serine and threonine metabolism; Valine, leucine and isoleucine degradation; Pyruvate metabolism
